MapMan bin: Multi-process regulation > UPR (Unfolded Protein Response) signalling > S1P/S2P-bZIP17/28 pathway > transcription factor (bZIP17/28)
Species: Fragaria vesca
Database: MapMan bin assignment (PLAZA 5.0)
Identifier: 27.11.2.3
Parent bin: Multi-process regulation > UPR (Unfolded Protein Response) signalling > S1P/S2P-bZIP17/28 pathway

Genes assigned to this bin (1):
- FvH4_4g26350
